Organism: Punica granatum
Source: MapMan bin assignment (PLAZA 5.0)

Ferric-citrate complex transporter (3):
PGR004G1364, PGR044G0310, PGR119G2191

Ferric cation chelator protein (2):
PGR031G3695 PGR031G1936

Chelator nicotianamine transporter (4):
PGR044G1873, PGR083G2538, PGR142G2285, PGR142G2723

MapMan bin: Nutrient uptake > metal homeostasis > iron > long-distance iron transport
Identifier: 25.4.2.5
Parent bin: Nutrient uptake > metal homeostasis > iron
Child terms with annotated genes: Nutrient uptake > metal homeostasis > iron > long-distance iron transport > ferric-citrate complex transporter (FRD) (3); Nutrient uptake > metal homeostasis > iron > long-distance iron transport > ferric cation chelator protein (FPN) (2); Nutrient uptake > metal homeostasis > iron > long-distance iron transport > metal chelator nicotianamine transporter (TCR) (4)
